Sulfate activation for sulfonation

Organism: Cicer arietinum
Source: Plant Reactome R-CAR-1119529; GO: 3'-phosphoadenosine 5'-phosphosulfate biosynthetic process (GO:0050428)

Inferred computationally, by protein orthology, from the curated rice pathway; names of forms and residue numbers follow that pathway's proteins.

Part of: Inorganic nutrients metabolism

Steps:

(1) sulfate+ATP->diphosphate+adenosine 5'-phosphosulfate
ATP + SO4(2-) => APS + diphosphate
Location: plastid stroma
Enzyme or catalyst: sulfate adenylyltransferase, sulfate adenylyltransferase (ATP) activity (EC 2.7.7.4)
Where:
  SO4(2-) = sulfate
  APS = 5'-adenylyl sulfate(2-)
  sulfate adenylyltransferase = any of Ca_04542, Ca_17418

Members (2): Ca_04542, Ca_17418